L-arginine biosynthesis in Christiangramia salexigens

Class: Amino-acid biosynthesis. Proteins placed by automatic annotation (unreviewed entries).

Sub-pathway: N(2)-acetyl-L-ornithine from L-glutamate
Step 2 of 4: acetylglutamate kinase (EC 2.7.2.8). Genes: argB (LPB144_01765, A0A1L3J270)
  N-acetyl-L-glutamate + ATP = N-acetyl-L-glutamyl 5-phosphate + ADP [RHEA:14629]
Step 3 of 4: N-acetyl-gamma-glutamyl-phosphate reductase (EC 1.2.1.38). Genes: argC (LPB144_01745, A0A1L3J260)
  N-acetyl-L-glutamate 5-semialdehyde + phosphate + NADP(+) = N-acetyl-L-glutamyl 5-phosphate + NADPH + H(+) [RHEA:21588]

Sub-pathway: carbamoyl phosphate from bicarbonate
Step 1 of 1: carbamoyl-phosphate synthase (glutamine-hydrolyzing) (EC 6.3.5.5). Genes: carA (LPB144_12590, A0A1L3J7U5)
  hydrogencarbonate + L-glutamine + 2 ATP + H2O = carbamoyl phosphate + L-glutamate + 2 ADP + phosphate + 2 H(+) [RHEA:18633]
  L-glutamine + H2O = L-glutamate + NH4(+) [RHEA:15889]

Sub-pathway: L-arginine from L-ornithine and carbamoyl phosphate
Step 3 of 3: argininosuccinate lyase (EC 4.3.2.1). Genes: LPB144_01775 (A0A1L3J246)
  2-(N(omega)-L-arginino)succinate = fumarate + L-arginine [RHEA:24020]

Not placed at a step:
Member: N-succinylornithine carbamoyltransferase (EC 2.1.3.11). Genes: argF' (LPB144_01760, A0A1L3J257)
  N(2)-succinyl-L-ornithine + carbamoyl phosphate = N(2)-succinyl-L-citrulline + phosphate + H(+) [RHEA:25884]
Other members. Genes: LPB144_01740 (A0A1L3J255)
